# Lysine degradation - Rubrobacter tropicus
KEGG pathway rub00310
Organism: Rubrobacter tropicus (Prokaryotes > Bacteria > Actinomycetota > Rubrobacter)
Derived from the reference map by orthology, which does not show that the pathway is active here.
Class: Metabolism > Amino acid metabolism

[Reactions]
* 5-Aminopentanoate <=> 5-Oxopentanoate. 5-Aminopentanoate + 2-Oxoglutarate <=> 5-Oxopentanoate + L-Glutamate (R02274, EC 2.6.1.48). Catalysed by 4-aminobutyrate aminotransferase / (S)-3-amino-2-methylpropionate transaminase / 5-aminovalerate transaminase: gabT (GBA63_16310).
* 5-Oxopentanoate <=> Glutarate. 5-Oxopentanoate + NAD+ + H2O <=> Glutarate + NADH + H+ (R02401, EC 1.2.1.20). Catalysed by succinate-semialdehyde dehydrogenase / glutarate-semialdehyde dehydrogenase: GBA63_16315, GBA63_21450.
* Glutaryl-CoA => Crotonoyl-CoA. Glutaryl-CoA + Electron-transferring flavoprotein <=> Crotonoyl-CoA + Reduced electron-transferring flavoprotein + CO2 (R02488, EC 1.3.8.6). Catalysed by glutaryl-CoA dehydrogenase: GBA63_04480, GBA63_04540, GBA63_13520.
* Acetoacetyl-CoA => Acetyl-CoA. 2 Acetyl-CoA <=> CoA + Acetoacetyl-CoA (R00238, EC 2.3.1.9). Catalysed by acetyl-CoA C-acetyltransferase: GBA63_03570, GBA63_04525.
* Delta1-Piperideine-2-carboxylate => L-Pipecolate. L-Pipecolate + NADP+ <=> Delta1-Piperideine-2-carboxylate + NADPH + H+ (R02203, EC 1.5.1.1). Catalysed by 1-piperideine-2-carboxylate/1-pyrroline-2-carboxylate reductase [NAD(P)H]: GBA63_16515.
* [Dihydrolipoyllysine-residue succinyltransferase] S-glutaryldihydrolipoyllysine => Glutaryl-CoA. Glutaryl-CoA + Enzyme N6-(dihydrolipoyl)lysine <=> CoA + [Dihydrolipoyllysine-residue succinyltransferase] S-glutaryldihydrolipoyllysine (R02571, EC 2.3.1.61). Catalysed by 2-oxoglutarate dehydrogenase E2 component (dihydrolipoamide succinyltransferase): odhB (GBA63_03480).
* Enzyme N6-(dihydrolipoyl)lysine => Enzyme N6-(lipoyl)lysine. Enzyme N6-(dihydrolipoyl)lysine + NAD+ <=> Enzyme N6-(lipoyl)lysine + NADH + H+ (R07618, EC 1.8.1.4). Catalysed by dihydrolipoyl dehydrogenase: GBA63_03320.
* Delta1-Piperideine-2-carboxylate => L-Pipecolate. L-Pipecolate + NAD+ <=> Delta1-Piperideine-2-carboxylate + NADH + H+ (R02201, EC 1.5.1.1). Catalysed by 1-piperideine-2-carboxylate/1-pyrroline-2-carboxylate reductase [NAD(P)H]: GBA63_16515.

[Compounds on the reference map, across all species]
Acetyl-CoA; 2-Oxoglutarate; Glycine; Succinate; L-Lysine; Thiamin diphosphate; Butanoyl-CoA; Acetoacetate; 2-Oxoadipate; Acetoacetyl-CoA; L-Pipecolate; 5-Aminopentanoate; N6-(L-1,3-Dicarboxypropyl)-L-lysine; (S)-2,3,4,5-Tetrahydropyridine-2-carboxylate; Carnitine; Glutarate; Glutaryl-CoA; D-Lysine; Crotonoyl-CoA; L-2-Aminoadipate; 5-Aminopentanamide; (R)-2-Hydroxyglutarate; (3S)-3,6-Diaminohexanoate; (S)-3-Hydroxybutanoyl-CoA; 4-Trimethylammoniobutanal; 4-Trimethylammoniobutanoate; (3S,5S)-3,5-Diaminohexanoate; Procollagen 5-hydroxy-L-lysine; (3S)-3-Hydroxy-N6,N6,N6-trimethyl-L-lysine; Cadaverine; Protein lysine; N6-Acetyl-L-lysine; 5-Acetamidopentanoate; (S)-2-Hydroxyglutarate; 6-Amino-2-oxohexanoate; 5-Oxopentanoate; 5-Phosphooxy-L-lysine; (S)-5-Amino-3-oxohexanoic acid; N6,N6,N6-Trimethyl-L-lysine; D-Lysopine; L-2-Aminoadipate 6-semialdehyde; Delta1-Piperideine-2-carboxylate; 5-(D-Galactosyloxy)-L-lysine-procollagen; (2R,5S)-2,5-Diaminohexanoate; L-3-Aminobutyryl-CoA; Protein N6-methyl-L-lysine; Protein N6,N6-dimethyl-L-lysine; Protein N6,N6,N6-trimethyl-L-lysine; 6-Acetamido-2-oxohexanoate; 2-Amino-5-oxohexanoate; [Dihydrolipoyllysine-residue succinyltransferase] S-glutaryldihydrolipoyllysine; 5-Aminopentanal; Enzyme N6-(lipoyl)lysine; Enzyme N6-(dihydrolipoyl)lysine; L-Hydroxylysine; 4-Carboxy-1-hydroxybutyryl-ThPP

[Related pathways]
* Citrate cycle (TCA cycle); Lysine biosynthesis; Penicillin and cephalosporin biosynthesis; Biotin metabolism
